Butanoate metabolism in Anaerococcus pacaensis 9403502
Subsystem of EMBL GEMs Anaerococcus pacaensis 9403502, a genome-scale metabolic model of Anaerococcus pacaensis 9403502. It holds 3 reactions and 1 gene.
The model file names no subsystems; reactions are grouped by the subsystem or pathway that their identifiers have in BiGG, VMH, KEGG or MetaCyc, so a group may be only a fragment of its pathway.

- ATP + Butyrate (n-C4:0) → ADP + Butanoyl phosphate in the cytosol. Butyrate kinase (EC 2.7.2.7), no gene assigned.
- Butanoyl-CoA + Phosphate ⇌ Coenzyme A + Butanoyl phosphate in the cytosol. Phosphate butyryltransferase (EC 2.3.1.19), encoded by WP_019191349.1.
- CO2 + H2O ⇌ H+ + Bicarbonate in the cytosol. HCO3 equilibration reaction (EC 4.2.1.1), spontaneous (no gene).